D-alanine biosynthesis in Sapientia aquatica

Class: Amino-acid biosynthesis. Proteins placed by automatic annotation (unreviewed entries).

Sub-pathway: D-alanine from L-alanine
Step 1 of 1: alanine racemase (EC 5.1.1.1). Genes: alr (E2I14_11430, A0A4R5W0J9)
  L-alanine = D-alanine [RHEA:20249]
